# Valine, leucine and isoleucine biosynthesis - Brucella pseudintermedia
KEGG pathway bpsn00290
Organism: Brucella pseudintermedia (Prokaryotes > Bacteria > Alphaproteobacteria > Brucella)
The steps and any description are KEGG's general ones. This genome's genes are matched to them by orthology.
Class: Metabolism > Amino acid metabolism

## Valine/isoleucine biosynthesis, pyruvate => valine / 2-oxobutanoate => isoleucine (module M00019, complete in this genome)
1) Pyruvate => (S)-2-Acetolactate. (S)-2-Acetolactate + CO2 <=> 2 Pyruvate (R00226, EC 2.2.1.6). Catalysed by acetolactate synthase I/II/III large subunit: NIK97_04645, NIK97_06060; acetolactate synthase I/III small subunit: ilvN (NIK97_04640).
2) (S)-2-Acetolactate <=> 3-Hydroxy-3-methyl-2-oxobutanoic acid (R05071, EC 1.1.1.86). Catalysed by ketol-acid reductoisomerase: ilvC (NIK97_04600).
3) 3-Hydroxy-3-methyl-2-oxobutanoic acid <=> (R)-2,3-Dihydroxy-3-methylbutanoate. (R)-2,3-Dihydroxy-3-methylbutanoate + NADP+ <=> 3-Hydroxy-3-methyl-2-oxobutanoic acid + NADPH + H+ (R04440, EC 1.1.1.86). Catalysed by ketol-acid reductoisomerase: ilvC.
  Alternative to steps 2-3: (S)-2-Acetolactate => (R)-2,3-Dihydroxy-3-methylbutanoate. (R)-2,3-Dihydroxy-3-methylbutanoate + NADP+ <=> (S)-2-Acetolactate + NADPH + H+ (R04439, EC 1.1.1.86). Catalysed by ketol-acid reductoisomerase: ilvC.
4) (R)-2,3-Dihydroxy-3-methylbutanoate => 3-Methyl-2-oxobutanoic acid. (R)-2,3-Dihydroxy-3-methylbutanoate <=> 3-Methyl-2-oxobutanoic acid + H2O (R04441, EC 4.2.1.9). Catalysed by dihydroxy-acid dehydratase: ilvD (NIK97_09895).
5) 3-Methyl-2-oxobutanoic acid => L-Valine. L-Valine + 2-Oxoglutarate <=> 3-Methyl-2-oxobutanoic acid + L-Glutamate (R01214, EC 2.6.1.42). Catalysed by branched-chain amino acid aminotransferase: NIK97_05335, NIK97_20135.
6) New starting compound: 2-Oxobutanoate => (S)-2-Aceto-2-hydroxybutanoate. Pyruvate + 2-Oxobutanoate <=> (S)-2-Aceto-2-hydroxybutanoate + CO2 (R08648, EC 2.2.1.6). Catalysed by acetolactate synthase I/II/III large subunit: NIK97_04645, NIK97_06060; acetolactate synthase I/III small subunit: ilvN.
7) (S)-2-Aceto-2-hydroxybutanoate <=> (R)-3-Hydroxy-3-methyl-2-oxopentanoate (R05069, EC 1.1.1.86). Catalysed by ketol-acid reductoisomerase: ilvC.
8) (R)-3-Hydroxy-3-methyl-2-oxopentanoate <=> (R)-2,3-Dihydroxy-3-methylpentanoate. (R)-2,3-Dihydroxy-3-methylpentanoate + NADP+ <=> (R)-3-Hydroxy-3-methyl-2-oxopentanoate + NADPH + H+ (R05068, EC 1.1.1.86). Catalysed by ketol-acid reductoisomerase: ilvC.
9) (R)-2,3-Dihydroxy-3-methylpentanoate => (S)-3-Methyl-2-oxopentanoic acid. (R)-2,3-Dihydroxy-3-methylpentanoate <=> (S)-3-Methyl-2-oxopentanoic acid + H2O (R05070, EC 4.2.1.9). Catalysed by dihydroxy-acid dehydratase: ilvD.
10) (S)-3-Methyl-2-oxopentanoic acid => L-Isoleucine. L-Isoleucine + 2-Oxoglutarate <=> (S)-3-Methyl-2-oxopentanoic acid + L-Glutamate (R02199, EC 2.6.1.42). Catalysed by branched-chain amino acid aminotransferase: NIK97_05335, NIK97_20135.

## Leucine biosynthesis, 2-oxoisovalerate => 2-oxoisocaproate (module M00432, complete in this genome)
1) 3-Methyl-2-oxobutanoic acid + Acetyl-CoA => alpha-Isopropylmalate. alpha-Isopropylmalate + CoA <=> Acetyl-CoA + 3-Methyl-2-oxobutanoic acid + H2O (R01213, EC 2.3.3.13). Catalysed by 2-isopropylmalate synthase: cimA (NIK97_00895), leuA (NIK97_05575), leuA (NIK97_15165).
2) alpha-Isopropylmalate <=> (2R,3S)-3-Isopropylmalate. alpha-Isopropylmalate <=> 2-Isopropylmaleate + H2O (R03968, EC 4.2.1.33). Catalysed by 3-isopropylmalate/(R)-2-methylmalate dehydratase large subunit: leuC (NIK97_08355); 3-isopropylmalate/(R)-2-methylmalate dehydratase small subunit: leuD (NIK97_14320). Then: (2R,3S)-3-Isopropylmalate <=> 2-Isopropylmaleate + H2O (R04001, EC 4.2.1.33). Catalysed by 3-isopropylmalate/(R)-2-methylmalate dehydratase large subunit: leuC; 3-isopropylmalate/(R)-2-methylmalate dehydratase small subunit: leuD.
3) (2R,3S)-3-Isopropylmalate => 4-Methyl-2-oxopentanoate. (2R,3S)-3-Isopropylmalate + NAD+ <=> (2S)-2-Isopropyl-3-oxosuccinate + NADH + H+ (R04426, EC 1.1.1.85). Catalysed by 3-isopropylmalate dehydrogenase: leuB (NIK97_14355). Then: 4-Methyl-2-oxopentanoate + CO2 <=> (2S)-2-Isopropyl-3-oxosuccinate (R01652). Non-enzymatic.

## Isoleucine biosynthesis, pyruvate => 2-oxobutanoate (module M00535, partly present)
1) Pyruvate => (R)-2-Methylmalate. Reaction R07399. No gene is listed for this step.
2) (R)-2-Methylmalate => 2-Methylmaleate. (R)-2-Methylmalate <=> 2-Methylmaleate + H2O (R03896, EC 4.2.1.35). Catalysed by 3-isopropylmalate/(R)-2-methylmalate dehydratase large subunit: leuC; 3-isopropylmalate/(R)-2-methylmalate dehydratase small subunit: leuD.
3) 2-Methylmaleate => D-erythro-3-Methylmalate. 2-Methylmaleate + H2O <=> D-erythro-3-Methylmalate (R03898, EC 4.2.1.35). Catalysed by 3-isopropylmalate/(R)-2-methylmalate dehydratase large subunit: leuC; 3-isopropylmalate/(R)-2-methylmalate dehydratase small subunit: leuD.
4) D-erythro-3-Methylmalate => 2-Oxobutanoate. 2-Oxobutanoate + CO2 + NADH + H+ <=> D-erythro-3-Methylmalate + NAD+ (R00994, EC 1.1.1.85). Catalysed by 3-isopropylmalate dehydrogenase: leuB.

## Further reactions
  L-Threonine => 2-Oxobutanoate. L-Threonine <=> 2-Oxobutanoate + Ammonia (R00996, EC 4.3.1.19). Catalysed by threonine dehydratase: ilvA (NIK97_03005), eutB (NIK97_13575).
  L-Leucine <=> 4-Methyl-2-oxopentanoate. L-Leucine + 2-Oxoglutarate <=> 4-Methyl-2-oxopentanoate + L-Glutamate (R01090, EC 2.6.1.42). Catalysed by branched-chain amino acid aminotransferase: NIK97_05335, NIK97_20135.

## Modules complete in this genome
  Valine/isoleucine biosynthesis, pyruvate => valine / 2-oxobutanoate => isoleucine (M00019)
  Isoleucine biosynthesis, threonine => 2-oxobutanoate => isoleucine (M00570)
  Leucine biosynthesis, 2-oxoisovalerate => 2-oxoisocaproate (M00432)
